MapMan bin: RNA processing > messenger ribonucleoparticle (mRNP) export > TREX-2 mRNP trafficking complex
Species: Musa acuminata
Database: MapMan bin assignment (PLAZA 5.0)
Identifier: 16.10.2
Parent bin: RNA processing > messenger ribonucleoparticle (mRNP) export
Child terms with annotated genes: RNA processing > messenger ribonucleoparticle (mRNP) export > TREX-2 mRNP trafficking complex > scaffold component GANP/SAC3 (3); RNA processing > messenger ribonucleoparticle (mRNP) export > TREX-2 mRNP trafficking complex > component PCID2/Thp1 (1); RNA processing > messenger ribonucleoparticle (mRNP) export > TREX-2 mRNP trafficking complex > centrin component CEN1/2 (1); RNA processing > messenger ribonucleoparticle (mRNP) export > TREX-2 mRNP trafficking complex > component DSS1/Sem1 (2)

RNA processing > messenger ribonucleoparticle (mRNP) export > TREX-2 mRNP trafficking complex > scaffold component GANP/SAC3 (3):
Ma01_g22630, Ma05_g29800, Ma08_g09670

RNA processing > messenger ribonucleoparticle (mRNP) export > TREX-2 mRNP trafficking complex > component PCID2/Thp1 (1):
Ma07_g19800

RNA processing > messenger ribonucleoparticle (mRNP) export > TREX-2 mRNP trafficking complex > centrin component CEN1/2 (1):
Ma06_g11640

RNA processing > messenger ribonucleoparticle (mRNP) export > TREX-2 mRNP trafficking complex > component DSS1/Sem1 (2):
Ma01_g08120, Ma03_g08630
